Clusters of the STRING functional association network
Organism: Phaseolus vulgaris
Each line gives the genes, then the name.

V7ATW6_PHAVU, V7BEC8_PHAVU, V7BGB8_PHAVU, V7BSK8_PHAVU, V7C289_PHAVU -> Mixed, incl. Procambium histogenesis, and Pollen receptor-like kinase 1-6/SFR4-like
V7AR10_PHAVU, V7ARB0_PHAVU, V7AUA0_PHAVU, V7AVF7_PHAVU, V7B4V4_PHAVU, V7C1P7_PHAVU -> Mixed, incl. Leucine-rich repeats, typical (most populated) subfamily, and Detection of hormone stimulus
V7AKB4_PHAVU, V7B592_PHAVU, V7B7C0_PHAVU, V7BA54_PHAVU, V7BUP5_PHAVU -> Mixed, incl. Detection of hormone stimulus, and Receptor-like protein 23-like
V7AJ19_PHAVU, V7AN48_PHAVU, V7C4P8_PHAVU, V7CUP0_PHAVU, V7CY46_PHAVU -> Mixed, incl. Virus X resistance protein-like, coiled-coil domain, and Leucine Rich Repeat
V7AES9_PHAVU, V7AFQ5_PHAVU, V7AIT4_PHAVU, V7AN73_PHAVU, V7AQC7_PHAVU, V7ARL7_PHAVU, V7AS56_PHAVU, V7AS68_PHAVU, V7AWD6_PHAVU, V7AWW5_PHAVU, V7AY55_PHAVU, V7AYP6_PHAVU, V7AZG6_PHAVU, V7B125_PHAVU, V7B192_PHAVU, V7B227_PHAVU, V7B232_PHAVU, V7B2B3_PHAVU, V7B2I0_PHAVU, V7B2L2_PHAVU, V7B468_PHAVU, V7B4G0_PHAVU, V7B611_PHAVU, V7B6D6_PHAVU, V7B6X0_PHAVU, V7B6X2_PHAVU, V7B7Q2_PHAVU, V7B7V5_PHAVU, V7B7Z5_PHAVU, V7BB50_PHAVU, V7BBT1_PHAVU, V7BIB6_PHAVU, V7BNG1_PHAVU, V7BPX3_PHAVU, V7BQ25_PHAVU, V7BQH3_PHAVU, V7BRU3_PHAVU, V7BRV9_PHAVU, V7BSJ2_PHAVU, V7BTE3_PHAVU, V7BV48_PHAVU, V7BWW1_PHAVU, V7BZL6_PHAVU, V7C0E3_PHAVU, V7C2L5_PHAVU, V7C3X4_PHAVU, V7C5S2_PHAVU, V7C7C5_PHAVU, V7CBK0_PHAVU, V7CET3_PHAVU, V7CEU3_PHAVU, V7CJ25_PHAVU, V7CJW0_PHAVU, V7CLM8_PHAVU, V7CLZ4_PHAVU, V7CMB2_PHAVU, V7CNQ3_PHAVU, V7CQG2_PHAVU, V7CQQ8_PHAVU, V7CRC5_PHAVU -> Leucine rich repeat N-terminal domain, and Detection of chemical stimulus
V7AES9_PHAVU, V7AFQ5_PHAVU, V7AIT4_PHAVU, V7AN73_PHAVU, V7AQC7_PHAVU, V7ARL7_PHAVU, V7AS56_PHAVU, V7AS68_PHAVU, V7AWD6_PHAVU, V7AWW5_PHAVU, V7AY55_PHAVU, V7AYP6_PHAVU, V7AZG6_PHAVU, V7B125_PHAVU, V7B192_PHAVU, V7B227_PHAVU, V7B232_PHAVU, V7B2B3_PHAVU, V7B2I0_PHAVU, V7B2L2_PHAVU, V7B468_PHAVU, V7B4G0_PHAVU, V7B611_PHAVU, V7B6D6_PHAVU, V7B6X0_PHAVU, V7B6X2_PHAVU, V7B7Q2_PHAVU, V7B7V5_PHAVU, V7B7Z5_PHAVU, V7BB50_PHAVU, V7BBT1_PHAVU, V7BIB6_PHAVU, V7BNG1_PHAVU, V7BPX3_PHAVU, V7BQ25_PHAVU, V7BQH3_PHAVU, V7BRV9_PHAVU, V7BSJ2_PHAVU, V7BTE3_PHAVU, V7BV48_PHAVU, V7BWW1_PHAVU, V7C0E3_PHAVU, V7C2L5_PHAVU, V7C3X4_PHAVU, V7C5S2_PHAVU, V7C7C5_PHAVU, V7CBK0_PHAVU, V7CET3_PHAVU, V7CEU3_PHAVU, V7CJ25_PHAVU, V7CJW0_PHAVU, V7CLM8_PHAVU, V7CLZ4_PHAVU, V7CMB2_PHAVU, V7CQG2_PHAVU -> Detection of chemical stimulus, and Leucine rich repeat N-terminal domain
V7AIT4_PHAVU, V7AN73_PHAVU, V7AQC7_PHAVU, V7ARL7_PHAVU, V7AS56_PHAVU, V7AWD6_PHAVU, V7AWW5_PHAVU, V7AY55_PHAVU, V7AYP6_PHAVU, V7AZG6_PHAVU, V7B125_PHAVU, V7B192_PHAVU, V7B227_PHAVU, V7B232_PHAVU, V7B2B3_PHAVU, V7B2I0_PHAVU, V7B2L2_PHAVU, V7B468_PHAVU, V7B4G0_PHAVU, V7B611_PHAVU, V7B6D6_PHAVU, V7B6X2_PHAVU, V7B7Q2_PHAVU, V7B7Z5_PHAVU, V7BB50_PHAVU, V7BBT1_PHAVU, V7BIB6_PHAVU, V7BNG1_PHAVU, V7BPX3_PHAVU, V7BQ25_PHAVU, V7BQH3_PHAVU, V7BTE3_PHAVU, V7BV48_PHAVU, V7BWW1_PHAVU, V7C0E3_PHAVU, V7C3X4_PHAVU, V7C5S2_PHAVU, V7C7C5_PHAVU, V7CBK0_PHAVU, V7CET3_PHAVU, V7CEU3_PHAVU, V7CJ25_PHAVU, V7CJW0_PHAVU, V7CLM8_PHAVU, V7CMB2_PHAVU, V7CQG2_PHAVU -> Detection of chemical stimulus, and Leucine rich repeat N-terminal domain
V7AIT4_PHAVU, V7AN73_PHAVU, V7AQC7_PHAVU, V7ARL7_PHAVU, V7AS56_PHAVU, V7AWD6_PHAVU, V7AWW5_PHAVU, V7AY55_PHAVU, V7AYP6_PHAVU, V7AZG6_PHAVU, V7B125_PHAVU, V7B192_PHAVU, V7B227_PHAVU, V7B232_PHAVU, V7B2B3_PHAVU, V7B2I0_PHAVU, V7B2L2_PHAVU, V7B468_PHAVU, V7B4G0_PHAVU, V7B6D6_PHAVU, V7B6X2_PHAVU, V7B7Q2_PHAVU, V7B7Z5_PHAVU, V7BB50_PHAVU, V7BNG1_PHAVU, V7BQ25_PHAVU, V7BQH3_PHAVU, V7BV48_PHAVU, V7BWW1_PHAVU, V7C0E3_PHAVU, V7C3X4_PHAVU, V7C5S2_PHAVU, V7C7C5_PHAVU, V7CBK0_PHAVU, V7CEU3_PHAVU, V7CJ25_PHAVU, V7CJW0_PHAVU, V7CLM8_PHAVU, V7CMB2_PHAVU, V7CQG2_PHAVU -> Mixed, incl. Detection of chemical stimulus, and Pollen receptor-like kinase 1-6/SFR4-like
V7AN73_PHAVU, V7AS56_PHAVU, V7AWD6_PHAVU, V7AWW5_PHAVU, V7AYP6_PHAVU, V7AZG6_PHAVU, V7B125_PHAVU, V7B192_PHAVU, V7B227_PHAVU, V7B232_PHAVU, V7B2B3_PHAVU, V7B2L2_PHAVU, V7B4G0_PHAVU, V7B6D6_PHAVU, V7B7Q2_PHAVU, V7B7Z5_PHAVU, V7BB50_PHAVU, V7BNG1_PHAVU, V7BV48_PHAVU, V7BWW1_PHAVU, V7C0E3_PHAVU, V7C3X4_PHAVU, V7C7C5_PHAVU, V7CBK0_PHAVU, V7CEU3_PHAVU, V7CJ25_PHAVU, V7CJW0_PHAVU, V7CMB2_PHAVU, V7CQG2_PHAVU -> Mixed, incl. Detection of chemical stimulus, and Pollen receptor-like kinase 1-6/SFR4-like
V7AN73_PHAVU, V7AS56_PHAVU, V7AWD6_PHAVU, V7AWW5_PHAVU, V7AYP6_PHAVU, V7AZG6_PHAVU, V7B125_PHAVU, V7B227_PHAVU, V7B232_PHAVU, V7B4G0_PHAVU, V7B6D6_PHAVU, V7B7Q2_PHAVU, V7BB50_PHAVU, V7BNG1_PHAVU, V7BWW1_PHAVU, V7C0E3_PHAVU, V7C3X4_PHAVU, V7C7C5_PHAVU, V7CBK0_PHAVU, V7CJ25_PHAVU, V7CJW0_PHAVU, V7CMB2_PHAVU, V7CQG2_PHAVU -> Mixed, incl. Detection of chemical stimulus, and Leucine rich repeat 4
V7AN73_PHAVU, V7AS56_PHAVU, V7AWW5_PHAVU, V7AYP6_PHAVU, V7AZG6_PHAVU, V7B125_PHAVU, V7B232_PHAVU, V7B4G0_PHAVU, V7B6D6_PHAVU, V7BB50_PHAVU, V7BNG1_PHAVU, V7BWW1_PHAVU, V7CMB2_PHAVU -> Mixed, incl. Leucine rich repeat 4, and Detection of hormone stimulus
V7AN73_PHAVU, V7AWW5_PHAVU, V7AYP6_PHAVU, V7B125_PHAVU, V7B6D6_PHAVU, V7BNG1_PHAVU, V7BWW1_PHAVU, V7CMB2_PHAVU -> Mixed, incl. Pollen receptor-like kinase 1-6/SFR4-like, and Malectin domain
V7AWD6_PHAVU, V7B227_PHAVU, V7B7Q2_PHAVU, V7C0E3_PHAVU, V7C3X4_PHAVU, V7C7C5_PHAVU, V7CBK0_PHAVU, V7CJ25_PHAVU, V7CJW0_PHAVU, V7CQG2_PHAVU -> Mixed, incl. Tissue homeostasis, and Hydrogen peroxide mediated signaling pathway
V7AWD6_PHAVU, V7C0E3_PHAVU, V7CBK0_PHAVU, V7CJ25_PHAVU, V7CJW0_PHAVU -> Mixed, incl. Tissue homeostasis, and Leucine Rich repeat
V7B227_PHAVU, V7B7Q2_PHAVU, V7C3X4_PHAVU, V7C7C5_PHAVU, V7CQG2_PHAVU -> Mixed, incl. Hydrogen peroxide mediated signaling pathway, and Detection of hormone stimulus
V7B192_PHAVU, V7B2B3_PHAVU, V7B2L2_PHAVU, V7B7Z5_PHAVU, V7BV48_PHAVU, V7CEU3_PHAVU -> Mixed, incl. Detection of hormone stimulus, and Pollen receptor-like kinase 1-6/SFR4-like
V7AFJ1_PHAVU, V7ANM2_PHAVU, V7BA94_PHAVU, V7BKZ5_PHAVU, V7BYK3_PHAVU, V7C2J5_PHAVU, V7CBF4_PHAVU, V7CDI4_PHAVU, V7CS92_PHAVU, V7CVN5_PHAVU -> Splicing factor, RBM39-like, and Spliceosomal complex assembly
V7AIT4_PHAVU, V7AQC7_PHAVU, V7ARL7_PHAVU, V7B2I0_PHAVU, V7B6X2_PHAVU, V7BQH3_PHAVU, V7C5S2_PHAVU -> Mixed, incl. Detection of hormone stimulus, and Pollen receptor-like kinase 1-6/SFR4-like
V7ANM2_PHAVU, V7BA94_PHAVU, V7C2J5_PHAVU, V7CS92_PHAVU, V7CVN5_PHAVU -> Splicing factor, RBM39-like, and Flap-structured DNA binding
V7AFQ5_PHAVU, V7AS68_PHAVU, V7B6X0_PHAVU, V7B7V5_PHAVU, V7BSJ2_PHAVU -> Mixed, incl. Hydrogen peroxide mediated signaling pathway, and Malectin domain
V7ADR1_PHAVU, V7AQ04_PHAVU, V7AZD3_PHAVU, V7B139_PHAVU, V7B187_PHAVU, V7B1B9_PHAVU, V7B8L4_PHAVU, V7BAV7_PHAVU, V7BPC0_PHAVU, V7BWW8_PHAVU, V7C6G4_PHAVU, V7C6Q4_PHAVU, V7C7R9_PHAVU, V7CAX4_PHAVU, V7CQY7_PHAVU, V7CS96_PHAVU, V7CZT1_PHAVU -> Mostly uncharacterized, incl. Receptor serine/threonine kinase binding, and Regulation of floral organ abscission
V7B139_PHAVU, V7B187_PHAVU, V7BPC0_PHAVU, V7C6G4_PHAVU, V7C7R9_PHAVU -> Defense response to nematode, and Leucine-rich repeat-containing N-terminal, plant-type
V7ADR1_PHAVU, V7AZD3_PHAVU, V7B8L4_PHAVU, V7BAV7_PHAVU, V7BWW8_PHAVU, V7C6Q4_PHAVU, V7CAX4_PHAVU -> Mixed, incl. Regulation of floral organ abscission, and Malectin domain
V7AL17_PHAVU, V7BZT9_PHAVU, V7C486_PHAVU, V7CGR6_PHAVU, V7CYD8_PHAVU -> Pollen receptor-like kinase 1-6/SFR4-like, and Leucine Rich Repeat
V7AK99_PHAVU, V7BEH0_PHAVU, V7BLS6_PHAVU, V7BS00_PHAVU, V7CNL8_PHAVU -> Positive regulation of defense response to insect, and Leucine Rich repeat
V7AMM9_PHAVU, V7AXQ5_PHAVU, V7C2V2_PHAVU, V7C358_PHAVU, V7C932_PHAVU, V7CJS5_PHAVU, V7CZ29_PHAVU -> Mixed, incl. Leucine Rich Repeat, and C-JID domain
V7BJL9_PHAVU, V7BSS9_PHAVU, V7BW25_PHAVU, V7CIB4_PHAVU, V7CZF3_PHAVU -> Mixed, incl. D-aminoacyl-tRNA deacylase activity, and RelA/SpoT
V7ALE0_PHAVU, V7AVW4_PHAVU, V7C360_PHAVU, V7C7A9_PHAVU, V7CHX4_PHAVU -> WD40-like beta propeller, and Malectin-like domain
V7B505_PHAVU, V7BCJ8_PHAVU, V7BUW7_PHAVU, V7CLY2_PHAVU, V7CVS2_PHAVU, V7D205_PHAVU -> Mixed, incl. TPR repeat-containing thioredoxin TTL1-4, and Pollen receptor-like kinase 1-6/SFR4-like
V7BC30_PHAVU, V7BCE9_PHAVU, V7BCS9_PHAVU, V7BER0_PHAVU, V7BFW9_PHAVU, V7BSU6_PHAVU, V7BXM5_PHAVU, V7C3V9_PHAVU, V7CH95_PHAVU, V7CNW9_PHAVU, V7CQ39_PHAVU -> Mixed, incl. Protein IDA-like, and Cell-cell signaling involved in cell fate commitment
V7BCE9_PHAVU, V7BSU6_PHAVU, V7BXM5_PHAVU, V7C3V9_PHAVU, V7CNW9_PHAVU, V7CQ39_PHAVU -> Mixed, incl. Protein IDA-like, and Cell-cell signaling involved in cell fate commitment
V7AE04_PHAVU, V7AGB8_PHAVU, V7B166_PHAVU, V7B1P8_PHAVU, V7B4B7_PHAVU, V7BBE4_PHAVU, V7BEF6_PHAVU, V7BML3_PHAVU, V7BUM8_PHAVU, V7C0J8_PHAVU, V7C9F1_PHAVU, V7CAZ1_PHAVU, V7CHK4_PHAVU, V7CJM1_PHAVU, V7CZB6_PHAVU, V7D1V0_PHAVU -> Mixed, incl. Receptor serine/threonine kinase binding, and Protein WUSCHEL-like
V7AE04_PHAVU, V7BBE4_PHAVU, V7C0J8_PHAVU, V7C9F1_PHAVU, V7CZB6_PHAVU, V7D1V0_PHAVU -> Mixed, incl. Protein WUSCHEL-like, and TNFR/NGFR cysteine-rich region
V7B166_PHAVU, V7B1P8_PHAVU, V7B4B7_PHAVU, V7BEF6_PHAVU, V7CAZ1_PHAVU -> CLE-related protein 45-like, and Peptide receptor activity
V7AN98_PHAVU, V7ATB6_PHAVU, V7BDI9_PHAVU, V7BM02_PHAVU, V7C2D7_PHAVU -> Mixed, incl. Leucine-rich repeat 3, and Disease resistance protein, RPW8-like
V7B9P0_PHAVU, V7BC96_PHAVU, V7BN97_PHAVU, V7C9L9_PHAVU, V7CM19_PHAVU -> Cellular response to carbon dioxide, and S-type anion channel
V7AKN6_PHAVU, V7AN54_PHAVU, V7ANQ1_PHAVU, V7AQE9_PHAVU, V7ASX9_PHAVU, V7AXW3_PHAVU, V7AYR0_PHAVU, V7B0J1_PHAVU, V7B546_PHAVU, V7B732_PHAVU, V7B7J1_PHAVU, V7B8Z3_PHAVU, V7BA08_PHAVU, V7BB88_PHAVU, V7BF10_PHAVU, V7BIY5_PHAVU, V7BKQ6_PHAVU, V7BKS1_PHAVU, V7BM86_PHAVU, V7BMC6_PHAVU, V7BNE1_PHAVU, V7BNJ6_PHAVU, V7BQ01_PHAVU, V7BQ19_PHAVU, V7BRD0_PHAVU, V7BRK3_PHAVU, V7BUQ1_PHAVU, V7BX45_PHAVU, V7BX79_PHAVU, V7CGB3_PHAVU, V7CIC2_PHAVU, V7CLJ9_PHAVU, V7CRM3_PHAVU, V7CX17_PHAVU, V7CZ24_PHAVU, V7D223_PHAVU, V7D2K7_PHAVU -> Mixed, incl. Depolymerisation of the Nuclear Lamina, and AAA domain
V7ANQ1_PHAVU, V7AQE9_PHAVU, V7ASX9_PHAVU, V7AXW3_PHAVU, V7AYR0_PHAVU, V7B546_PHAVU, V7BA08_PHAVU, V7BB88_PHAVU, V7BF10_PHAVU, V7BIY5_PHAVU, V7BMC6_PHAVU, V7BQ01_PHAVU, V7BQ19_PHAVU, V7BRD0_PHAVU, V7BX45_PHAVU, V7CGB3_PHAVU, V7CIC2_PHAVU, V7CRM3_PHAVU, V7CX17_PHAVU, V7CZ24_PHAVU, V7D2K7_PHAVU -> Mixed, incl. Depolymerisation of the Nuclear Lamina, and Primary meristem tissue development
V7ANQ1_PHAVU, V7AQE9_PHAVU, V7AYR0_PHAVU, V7B546_PHAVU, V7BA08_PHAVU, V7BB88_PHAVU, V7BF10_PHAVU, V7BIY5_PHAVU, V7BMC6_PHAVU, V7BQ19_PHAVU, V7BRD0_PHAVU, V7BX45_PHAVU, V7CGB3_PHAVU, V7CIC2_PHAVU, V7CX17_PHAVU, V7CZ24_PHAVU -> Mixed, incl. Primary meristem tissue development, and Oleamide hydrolase activity
V7ANQ1_PHAVU, V7AYR0_PHAVU, V7B546_PHAVU, V7BA08_PHAVU, V7BF10_PHAVU, V7BIY5_PHAVU, V7BQ19_PHAVU, V7BX45_PHAVU, V7CGB3_PHAVU, V7CIC2_PHAVU, V7CX17_PHAVU -> Mixed, incl. Primary meristem tissue development, and Oleamide hydrolase activity
